Organism: Cucumis sativus L.
Source: MapMan bin assignment (PLAZA 5.0)

Genes assigned to this bin (1):
- CsaV3_5G024250

MapMan bin: Protein biosynthesis > translation initiation > Pre-Initiation Complex (PIC) module > eIF3 mRNA-to-PIC binding complex > component eIF3j
Identifier: 17.4.1.3.10
Parent bin: Protein biosynthesis > translation initiation > Pre-Initiation Complex (PIC) module > eIF3 mRNA-to-PIC binding complex
